Lipid metabolism > lipid A synthesis > LpxD UDP-3-O-(3-hydroxymyristoyl)glucosamine N-acyltransferase
Arabidopsis thaliana, MapMan bin assignment (Mercator4 X4, Ensembl Plants 39)

Identifier: 5.6.3
Parent bin: Lipid metabolism > lipid A synthesis

Genes assigned to this bin (1):
- LpxD1 (Trimeric LpxA-like enzymes superfamily protein)
